MapMan bin: Cell wall organisation > pectin > homogalacturonan > modification and degradation
Species: Cucumis sativus
Database: MapMan bin assignment (MapMan store resource 536)
Identifier: 21.3.1.2
Parent bin: Cell wall organisation > pectin > homogalacturonan
Child terms with annotated genes: Cell wall organisation > pectin > homogalacturonan > modification and degradation > pectin methylesterase (51); Cell wall organisation > pectin > homogalacturonan > modification and degradation > pectin methylesterase inhibitor (29)

Cell wall organisation > pectin > homogalacturonan > modification and degradation > pectin methylesterase (51):
csav3_3g047910, csav3_5g004220, csav3_3g019940, csav3_3g015210, csav3_3g026620, csav3_5g004960, csav3_3g009850, csav3_7g030240, csav3_4g005340, csav3_1g039880, csav3_7g018350, csav3_3g016190, csav3_4g007260, csav3_5g038240, csav3_7g026200, csav3_1g038630, csav3_1g009070, csav3_2g017610, csav3_7g029580, csav3_1g041370, csav3_2g018180, csav3_5g037170, csav3_3g036380, csav3_3g005650, csav3_2g014800,
csav3_6g038750, csav3_2g028840, csav3_7g026220, csav3_7g029590, csav3_5g018590, csav3_3g031040, csav3_3g000050, csav3_5g000510, csav3_5g025660, csav3_1g037280, csav3_5g035040, csav3_6g038740, csav3_2g011500, csav3_5g012580, csav3_1g038620, csav3_7g033930, csav3_6g023840, csav3_3g009870, csav3_2g018190, csav3_3g014870, csav3_5g017590, csav3_3g031020, csav3_4g016070, csav3_6g049200, csav3_5g028290,
csav3_2g007170

Cell wall organisation > pectin > homogalacturonan > modification and degradation > pectin methylesterase inhibitor (29):
csav3_1g002510 csav3_1g005300 csav3_1g038650 csav3_1g041360 csav3_2g000020 csav3_3g003090 csav3_3g010420 csav3_3g016210 csav3_3g016220 csav3_3g016230 csav3_3g049590 csav3_4g038000 csav3_5g003880 csav3_5g003890 csav3_5g028280 csav3_6g006700 csav3_6g006710 csav3_6g022330 csav3_6g023780 csav3_6g026320 csav3_6g026340 csav3_6g027350 csav3_7g029270 csav3_ung007100 csav3_ung084670
csav3_ung132030 csav3_ung217460 csav3_ung225750 csav3_ung235420
